MS4A7: predicted functional interactions
Reactome functional interaction network. Organism: Homo sapiens.

MS4A7 has a predicted functional interaction (classifier score) with CD86 (0.88), FCGR2A (0.90), MS4A6A (0.91), SIGLEC9 (0.88).